A KEGG organism pathway
Organism: Fannyhessea vaginae (Prokaryotes > Bacteria > Actinomycetota > Fannyhessea)
The steps and any description are KEGG's general ones. This genome's genes are matched to them by orthology.

[Reactions]
Carbamoyl phosphate => Carbamate. ATP + Carbamate <=> ADP + Carbamoyl phosphate (R01395, EC 2.7.2.2). Catalysed by carbamate kinase: arcC (I6G91_03250).
Ammonia => L-Glutamine. ATP + L-Glutamate + Ammonia <=> ADP + Orthophosphate + L-Glutamine (R00253, EC 6.3.1.2). Catalysed by glutamine synthetase: I6G91_01320, I6G91_03415.
L-Glutamate <=> Ammonia. L-Glutamate + NADP+ + H2O <=> 2-Oxoglutarate + Ammonia + NADPH + H+ (R00248, EC 1.4.1.13, 1.4.1.4). Catalysed by glutamate dehydrogenase (NADP+): gdhA (I6G91_00490); glutamate synthase (NADPH) small chain: gltA (I6G91_05635).
L-Glutamine => L-Glutamate. 2 L-Glutamate + NADP+ <=> L-Glutamine + 2-Oxoglutarate + NADPH + H+ (R00114, EC 1.4.1.13). Catalysed by glutamate synthase (NADPH) small chain: gltA.

This pathway is Nitrogen metabolism - Fannyhessea vaginae.
KEGG pathway fvg00910
Class: Metabolism > Energy metabolism
